Clusters of the STRING functional association network
Organism: Intestinimonas butyriciproducens

Iron-type alcohol dehydrogenase-like, and Aldehyde dehydrogenase family: ALP94387.1, ALP94402.1, ALP94758.1, ALP95029.1, ALP95034.1
Starch and sucrose metabolism, and Amino acid permease: ALP92620.1, ALP93031.1, ALP93782.1, ALP94666.1, ALP95304.1, ALP95317.1, glgA, ALP95320.1, glgC, glgB, ALP95561.1
Glycogen metabolic process, and 1,4-alpha-oligoglucan phosphorylase activity: ALP93782.1, ALP95317.1, glgA, ALP95320.1, glgC, glgB
Large ribosomal subunit rRNA binding, and Translation regulation: rplM, rplK, rplA, rplJ, rplL
Mixed, incl. Pentose and glucuronate interconversions, and 5-dehydro-2-deoxygluconokinase activity: ALP92693.1, ALP92694.1, uxaC, ALP92705.1, uxuA, ALP92708.1, ALP92709.1, ALP93159.1, ALP93160.1, ALP93161.1, ALP93164.1, uxuA-2, uxaC-2, ALP93167.1, ALP93168.1, ALP93169.1, ALP93170.1, ALP93171.1, ALP93172.1, ALP95710.1, ALP95711.1, ALP95712.1
Pentose and glucuronate interconversions, and KDPG/KHG aldolase: ALP92693.1, ALP92694.1, uxaC, ALP92705.1, uxuA, ALP92708.1, ALP92709.1, ALP93159.1, ALP93160.1, ALP93161.1, uxuA-2, uxaC-2
Glucuronate metabolic process: uxaC, ALP92705.1, uxuA, uxuA-2, uxaC-2
KDPG/KHG aldolase, and 5-dehydro-2-deoxygluconokinase activity: ALP92708.1, ALP92709.1, ALP93159.1, ALP93160.1, ALP93161.1
Mixed, incl. Immunoglobulin-like fold, and Lactose permease-like: ALP93164.1, ALP93167.1, ALP93168.1, ALP93169.1, ALP93170.1, ALP93171.1, ALP93172.1
Mixed, incl. Amino sugar metabolic process, and SIS domain: glmM, glmS, ALP94246.1, anmK, murQ, ALP94249.1, ALP94250.1, nagB, ALP95074.1, ALP95540.1, ALP95542.1, ALP95543.1, ALP95649.1, ALP95655.1, nanE, ALP95657.1, ALP95658.1, ALP95659.1, nagB-2, ALP95721.1
Amino sugar and nucleotide sugar metabolism, and Sphingolipid metabolism: glmM, glmS, nagB, ALP95540.1, ALP95542.1, ALP95543.1, ALP95649.1, ALP95655.1, nanE, ALP95657.1, ALP95658.1, ALP95659.1, nagB-2, ALP95721.1
N-acetylglucosamine metabolic process, and GlmS/FrlB, SIS domain 2: glmM, glmS, nagB, ALP95540.1, ALP95543.1, nagB-2, ALP95721.1
ROK family, and N-acetylneuraminate catabolic process: ALP95542.1, nanE, ALP95657.1, ALP95658.1, ALP95659.1
Peptidoglycan turnover, and SIS domain: ALP94246.1, anmK, murQ, ALP94249.1, ALP94250.1, ALP95074.1
Mixed, incl. Monosaccharide binding, and Transglutaminase-like superfamily: ALP92855.1, ALP92856.1, ALP92857.1, ALP95680.1, ALP95681.1
Mixed, incl. Base excision repair, and ArsR-like helix-turn-helix domain: ALP92414.1, ALP92415.1, ALP92416.1, lexA, ALP92418.1, ALP92419.1, ALP92420.1, ALP92622.1, ALP92623.1, ALP93274.1, ung, nth, dinB, ALP94921.1, ALP94922.1, ALP94923.1, ALP95741.1, mntP-2, tadA
Mixed, incl. ArsR-like helix-turn-helix domain, and UmuC domain: ALP92414.1, ALP92415.1, ALP92416.1, lexA, ALP92418.1, ALP92419.1, ALP92420.1, ALP92622.1, ALP92623.1, dinB
Glyoxalase/fosfomycin resistance/dioxygenase domain, and Type 1 protein exporter: ALP92414.1, ALP92416.1, ALP92418.1, ALP92419.1, ALP92420.1
Mixed, incl. Base-excision repair, and MafB19-like deaminase: ALP93274.1, ung, nth, ALP94921.1, ALP94922.1, ALP94923.1, tadA
Mixed, incl. Queuosine biosynthesis, and Holliday junction helicase complex: ALP94053.1, ALP94054.1, ALP94055.1, ruvB, ruvA, ruvC, xerC, ALP94061.1, ALP94063.1, tgt, queA, ALP94069.1
Queuosine biosynthesis, and Holliday junction helicase complex: ruvB, ruvA, ruvC, tgt, queA, ALP94069.1
Mixed, incl. S-adenosylmethionine cycle, and Metalloprotease: ALP94167.1, coaE, ALP94169.1, ALP94170.1, ALP94172.1, ALP94173.1, mtnA, ALP94405.1, ALP94406.1, ALP95078.1, ALP95079.1, ALP95082.1, ALP95083.1, ALP95084.1, ALP95085.1
Mixed, incl. Peptidase M18, and dephospho-CoA kinase activity: ALP94167.1, coaE, ALP94169.1, ALP94170.1, ALP94172.1, ALP94173.1
L28p-like, and Zinc-binding ribosomal protein: rpsT, rpmF, rpmB, rpmE, rpmG
Mixed, incl. YcxB-like protein, and Tripeptidase activity: ALP95078.1, ALP95079.1, ALP95082.1, ALP95083.1, ALP95084.1, ALP95085.1
Mixed, incl. ParB/Sulfiredoxin, and AAA domain: dnaA, dtd, ALP92846.1, ALP95754.1, ALP95755.1, ALP95756.1, ALP95757.1, ALP95758.1, ALP95760.1, mscL, ALP95762.1, ALP95764.1, ALP95765.1
Mixed, incl. Ion channel, and Side of membrane: dtd, ALP95760.1, mscL, ALP95762.1, ALP95764.1
ParB/Sulfiredoxin, and AAA domain: dnaA, ALP95755.1, ALP95756.1, ALP95757.1, ALP95758.1
Mixed, incl. Coenzyme A metabolic process, and RNA methyltransferase activity: ALP93400.1, ALP93698.1, coaX, coaX-2, ALP94377.1, coaX-3, ALP94419.1, ALP94420.1, ALP94421.1, ALP94422.1, ALP94451.1, nnrE, ALP94946.1, trmB, rsmI, ALP95000.1, ALP95001.1, ALP95002.1, ALP95003.1, ALP95004.1, ALP95005.1, ALP95299.1, ALP95301.1, rlmH, ALP95303.1
Mixed, incl. Rubredoxin-like domain, and ATP cone domain: ALP93400.1, ALP94377.1, ALP94451.1, nnrE, ALP94946.1, trmB, rsmI, ALP95000.1, ALP95001.1, ALP95002.1, ALP95003.1, ALP95004.1, ALP95005.1
Mixed, incl. Rubredoxin-like domain, and ATP cone domain: ALP93400.1, rsmI, ALP95000.1, ALP95002.1, ALP95003.1, ALP95004.1, ALP95005.1
Mixed, incl. Type III pantothenate kinase, and Flavoprotein: ALP93698.1, coaX, coaX-2, coaX-3, ALP94419.1, ALP94420.1, ALP94421.1, ALP94422.1
Mixed, incl. Aminopeptidase, and Nucleotidyltransferase superfamily: ALP92532.1, ALP92533.1, ALP92534.1, ALP92535.1, ALP92538.1, ALP92539.1, ALP92540.1, ALP92541.1, ALP92542.1, ALP92543.1, ALP93357.1, ALP93569.1, ALP93570.1, ALP93571.1, ALP93572.1, ALP93573.1, ALP93574.1, ALP94046.1, ALP94047.1, ALP94048.1, ALP94049.1, ALP94052.1, ALP95015.1, ALP95018.1
Mixed, incl. Peptidase M42, and HD domain: ALP92532.1, ALP92533.1, ALP92534.1, ALP92535.1, ALP92538.1, ALP92539.1, ALP92540.1, ALP92541.1, ALP92542.1, ALP92543.1, ALP94046.1, ALP94047.1, ALP94048.1, ALP94049.1
Mixed, incl. TGS-like, and DHH family: ALP92538.1, ALP92539.1, ALP92540.1, ALP92541.1, ALP92542.1, ALP92543.1
Mixed, incl. Creatinase, N-terminal, and Haloacid dehalogenase-like hydrolase: ALP93569.1, ALP93570.1, ALP93571.1, ALP93572.1, ALP93573.1, ALP93574.1
Mixed, incl. Peptidase U32, and Lytic transglycosylase activity: ALP93255.1, mltG, ALP93257.1, ALP93258.1, ALP93260.1, ALP93261.1
Mixed, incl. Glycerolipid metabolism, and Antibiotic resistance: ALP93270.1, mprF, ALP93272.1, ALP93273.1, ALP93428.1, ALP93869.1, ALP93998.1, ALP94665.1, ALP94761.1, ALP94762.1, ALP94763.1, ALP94764.1, ALP94765.1, ALP94766.1, ALP95099.1
Glycerolipid metabolism, and Antibiotic resistance: ALP93270.1, mprF, ALP93272.1, ALP93273.1, ALP93869.1, ALP93998.1, ALP95099.1
Mixed, incl. CYTH-like domain superfamily, and FAD dependent oxidoreductase: ALP94761.1, ALP94762.1, ALP94763.1, ALP94764.1, ALP94765.1, ALP94766.1
